Organism: Escherichia coli Nissle 1917
Source: ECOL316435-WGSCyc 22.0 (computationally predicted pathway/genome database)

Steps:
1. NADH [in] + 5 H+ [in] + a ubiquinone <=> 4 H+ [out] + NAD+ [in] + an ubiquinol (EC 1.6.5.3)
   enzyme: Putative electron transfer flavoprotein subunit YgcR, encoded by GNBM-4053
   enzyme: NADH-ubiquinone oxidoreductase chain E, encoded by GNBM-282
   enzyme: NADH-ubiquinone oxidoreductase chain C, encoded by GNBM-283
   enzyme: NADH-ubiquinone oxidoreductase chain K, encoded by GNBM-276
   enzyme: Putative electron transfer flavoprotein subunit YgcQ, encoded by GNBM-4052
   enzyme: NADH-ubiquinone oxidoreductase chain F, encoded by GNBM-281
   enzyme: NADH-ubiquinone oxidoreductase chain H, encoded by GNBM-279
   enzyme: NADH-ubiquinone oxidoreductase chain L, encoded by GNBM-275
   enzyme: NADH-ubiquinone oxidoreductase chain I, encoded by GNBM-278
   enzyme: NADH-ubiquinone oxidoreductase chain N, encoded by GNBM-273
   enzyme: NADH-ubiquinone oxidoreductase chain G, encoded by GNBM-280
   enzyme: NADH-ubiquinone oxidoreductase chain J, encoded by GNBM-277
   enzyme: NADH-ubiquinone oxidoreductase chain B, encoded by GNBM-284
   enzyme: NADH-ubiquinone oxidoreductase chain M, encoded by GNBM-274
   enzyme: NADH ubiquinone oxidoreductase chain A, encoded by GNBM-285
2. 2 ubiquinol + 4 H+ [in] + oxygen [in] => 2 ubiquinone + 4 H+ [out] + 2 H2O [in] (EC 1.10.3)
   enzyme: Cytochrome d ubiquinol oxidase subunit II, encoded by GNBM-2054, GNBM-1811
   enzyme: Cytochrome d ubiquinol oxidase subunit I, encoded by GNBM-2053, GNBM-1810
   enzyme: Putative cytochrome d ubiquinol oxidase subunit III, encoded by GNBM-1431

Genes (20): GNBM-4053, GNBM-282, GNBM-283, GNBM-276, GNBM-4052, GNBM-281, GNBM-279, GNBM-275, GNBM-278, GNBM-273, GNBM-280, GNBM-277, GNBM-284, GNBM-274, GNBM-285, GNBM-2054, GNBM-1811, GNBM-2053, GNBM-1431, GNBM-1810

Pathway name: NADH to cytochrome bd oxidase electron transfer

Identifier: PWY0-1334
Pathway class: Electron Transfer; Aerobic Respiration
Evidence: computational
